Pathway: Spliceosome - Ictidomys tridecemlineatus (thirteen-lined ground squirrel)
KEGG pathway iti03040
Organism: Ictidomys tridecemlineatus (thirteen-lined ground squirrel) (Eukaryotes > Animals > Mammals > Rodents)
Derived from the reference map by orthology, which does not show that the pathway is active here.
Class: Genetic Information Processing > Transcription

[Genes]
  Hspa6 (101954808): heat shock 70 kDa protein 6 [K03283]
  101955831: heat shock 70kDa protein 1/6/8 [K03283]
  101956126: heat shock 70kDa protein 1/6/8 [K03283]
  101956412: heat shock 70kDa protein 1/6/8 [K03283]
  Hspa8 (101977008): heat shock cognate 71 kDa protein [K03283]
  Snw1 (101968301): SNW domain-containing protein 1 [K06063]
  Ppie (101964909): peptidyl-prolyl isomerase E (cyclophilin E) [K09564; EC 5.2.1.8]
  Ppih (101973581): peptidyl-prolyl isomerase H (cyclophilin H) [K09567; EC 5.2.1.8]
  Prpf19 (101977020): pre-mRNA-processing factor 19 [K10599; EC 2.3.2.27]
  101957654: small nuclear ribonucleoprotein B and B' [K11086]
  Snrpb (101972059): small nuclear ribonucleoprotein B and B' [K11086]
  Snrpd1 (101960877): small nuclear ribonucleoprotein D1 [K11087]
  Snrpd3 (101960799): small nuclear ribonucleoprotein D3 [K11088]
  Snrpa (101965373): U1 small nuclear ribonucleoprotein A [K11091]
  Snrpa1 (101956338): U2 small nuclear ribonucleoprotein A' [K11092]
  Snrnp70 (101955327): U1 small nuclear ribonucleoprotein 70kDa [K11093]
  Snrpb2 (101971288): U2 small nuclear ribonucleoprotein B'' [K11094]
  Snrpc (101970414): U1 small nuclear ribonucleoprotein C [K11095]
  Snrpd2 (101974886): small nuclear ribonucleoprotein D2 [K11096]
  106145347: small nuclear ribonucleoprotein E-like [K11097]
  Snrpf (101956073): small nuclear ribonucleoprotein F [K11098]
  Sart1 (101961076): U4/U6.U5 tri-snRNP-associated protein 1 [K11984]
  Lsm2 (101956708): U6 snRNA-associated Sm-like protein LSm2 [K12621]
  Lsm3 (101973173): U6 snRNA-associated Sm-like protein LSm3 [K12622]
  Lsm4 (101963544): U6 snRNA-associated Sm-like protein LSm4 [K12623]
  Lsm5 (101966492): U6 snRNA-associated Sm-like protein LSm5 [K12624]
  101974055: U6 snRNA-associated Sm-like protein LSm5 [K12624]
  Lsm6 (101975508): U6 snRNA-associated Sm-like protein LSm6 [K12625]
  Lsm7 (101968155): U6 snRNA-associated Sm-like protein LSm7 [K12626]
  101960631: U6 snRNA-associated Sm-like protein LSm8 [K12627]
  Lsm8 (101971731): U6 snRNA-associated Sm-like protein LSm8 [K12627]
  Prpf4 (101962492): U4/U6 small nuclear ribonucleoprotein PRP4 [K12662]
  Ppil1 (101961308): peptidyl-prolyl cis-trans isomerase-like 1 [K12733; EC 5.2.1.8]
  101958754: LOW QUALITY PROTEIN: heterogeneous nuclear ribonucleoprotein A3-like [K12741]
  101962221: LOW QUALITY PROTEIN: heterogeneous nuclear ribonucleoprotein A3-like [K12741]
  101968724: LOW QUALITY PROTEIN: heterogeneous nuclear ribonucleoprotein A1-like [K12741]
  Ddx46 (101956200): ATP-dependent RNA helicase DDX46/PRP5 [K12811; EC 5.6.2.7]
  Ddx39b (101966852): ATP-dependent RNA helicase UAP56/SUB2 [K12812; EC 5.6.2.7]
  Dhx16 (101963973): pre-mRNA-splicing factor ATP-dependent RNA helicase DHX16 [K12813; EC 5.6.2.6]
  Dhx38 (101975932): pre-mRNA-splicing factor ATP-dependent RNA helicase DHX38/PRP16 [K12815; EC 5.6.2.6]
  Cdc40 (101962871): pre-mRNA-processing factor 17 [K12816]
  Prpf18 (101975994): pre-mRNA-splicing factor 18 [K12817]
  Dhx8 (101966532): ATP-dependent RNA helicase DHX8/PRP22 [K12818; EC 5.6.2.6]
  Slu7 (101962393): pre-mRNA-processing factor SLU7 [K12819]
  Dhx15 (101967817): pre-mRNA-splicing factor ATP-dependent RNA helicase DHX15/PRP43 [K12820; EC 5.6.2.6]
  Prpf40a (101968173): pre-mRNA-processing factor 40 [K12821]
  Prpf40b (101975971): pre-mRNA-processing factor 40 [K12821]
  Rbm25 (101971186): RNA-binding protein 25 [K12822]
  Ddx5 (101977287): ATP-dependent RNA helicase DDX5/DBP2 [K12823; EC 5.6.2.7]
  Tcerg1 (101974087): transcription elongation regulator 1 [K12824]
  Sf3a1 (101975672): splicing factor 3A subunit 1 [K12825]
  Sf3a2 (101960400): splicing factor 3A subunit 2 [K12826]
  Sf3a3 (101960335): splicing factor 3A subunit 3 [K12827]
  Sf3b1 (101972566): splicing factor 3B subunit 1 [K12828]
  Sf3b2 (101958980): splicing factor 3B subunit 2 [K12829]
  Sf3b3 (101957483): splicing factor 3B subunit 3 [K12830]
  Sf3b4 (101968745): splicing factor 3B subunit 4 [K12831]
  Sf3b5 (101956297): splicing factor 3B subunit 5 [K12832]
  Sf3b6 (106144777): pre-mRNA branch site protein p14 [K12833]
  Phf5a (101978662): PHD finger-like domain-containing protein 5A [K12834]
  Ddx42 (101973353): ATP-dependent RNA helicase DDX42 [K12835; EC 5.6.2.7]
  U2af1l4 (101965651): splicing factor U2AF 35 kDa subunit [K12836]
  U2af1 (101966604): splicing factor U2AF 35 kDa subunit [K12836]
  U2af2 (101967370): splicing factor U2AF 65 kDa subunit [K12837]
  Puf60 (101959751): poly(U)-binding-splicing factor PUF60 [K12838]
  Smndc1 (101961690): survival of motor neuron-related-splicing factor 30 [K12839]
  Rbm17 (101974260): splicing factor 45 [K12840]
  Cherp (101973366): calcium homeostasis endoplasmic reticulum protein [K12841]
  U2surp (101977462): U2-associated protein SR140 [K12842]
  Prpf3 (101972219): U4/U6 small nuclear ribonucleoprotein PRP3 [K12843]
  Prpf31 (101968605): U4/U6 small nuclear ribonucleoprotein PRP31 [K12844]
  101971677: U4/U6 small nuclear ribonucleoprotein SNU13 [K12845]
  Snu13 (101976315): U4/U6 small nuclear ribonucleoprotein SNU13 [K12845]
  Snrnp27 (101965811): U4/U6.U5 tri-snRNP-associated protein 3 [K12846]
  Usp39 (101954778): U4/U6.U5 tri-snRNP-associated protein 2 [K12847]
  Zmat2 (101955883): U4/U6.U5 tri-snRNP component SNU23 [K12848]
  Prpf38a (101969112): pre-mRNA-splicing factor 38A [K12849]
  Prpf38b (101974242): pre-mRNA-splicing factor 38B [K12850]
  Eftud2 (101954922): 116 kDa U5 small nuclear ribonucleoprotein component [K12852]
  Snrnp200 (101960245): pre-mRNA-splicing helicase BRR2 [K12854; EC 5.6.2.6]
  Prpf6 (101966709): pre-mRNA-processing factor 6 [K12855]
  Prpf8 (101959153): pre-mRNA-processing factor 8 [K12856]
  Snrnp40 (101976496): Prp8 binding protein [K12857]
  Ddx23 (101968127): ATP-dependent RNA helicase DDX23/PRP28 [K12858; EC 5.6.2.7]
  Txnl4a (101955415): U5 snRNP protein, DIM1 family [K12859]
  Cdc5l (101974810): pre-mRNA-splicing factor CDC5/CEF1 [K12860]
  Bcas2 (101972156): pre-mRNA-splicing factor SPF27 [K12861]
  101973621: pre-mRNA-splicing factor SPF27 [K12861]
  Plrg1 (101969974): pleiotropic regulator 1 [K12862]
  Cwc15 (101963073): protein CWC15 [K12863]
  Ctnnbl1 (101960587): beta-catenin-like protein 1 [K12864]
  Pqbp1 (101969157): polyglutamine-binding protein 1 [K12865]
  101974373: WW domain-binding protein 11 [K12866]
  Wbp11 (101977111): WW domain-binding protein 11 [K12866]
  Xab2 (101966052): pre-mRNA-splicing factor SYF1 [K12867]
  Syf2 (101956513): pre-mRNA-splicing factor SYF2 [K12868]
  Crnkl1 (101963782): crooked neck [K12869]
  Isy1 (101962734): pre-mRNA-splicing factor ISY1 [K12870]
  Ccdc12 (101968456): coiled-coil domain-containing protein 12 [K12871]
  101970475: pre-mRNA-splicing factor RBM22/SLT11 [K12872]
  Rbm22 (101973810): pre-mRNA-splicing factor RBM22/SLT11 [K12872]
  Bud31 (101958912): bud site selection protein 31 [K12873]
  Aqr (101971644): intron-binding protein aquarius [K12874]
  Acin1 (101975931): apoptotic chromatin condensation inducer in the nucleus [K12875]
  Rbm8a (101974818): RNA-binding protein 8A [K12876]
  Magoh (101964186): protein mago nashi [K12877]
  Thoc1 (101958782): THO complex subunit 1 [K12878]
  Thoc2 (101974990): THO complex subunit 2 [K12879]
  Thoc3 (101978611): THO complex subunit 3 [K12880]
  Alyref (101959259): THO complex subunit 4 [K12881]
  Ncbp1 (101968430): nuclear cap-binding protein subunit 1 [K12882]
  Ncbp2 (101968593): nuclear cap-binding protein subunit 2 [K12883]
  Hnrnpc (101966790): heterogeneous nuclear ribonucleoprotein C1/C2 [K12884]
  Rbmx (101970740): heterogeneous nuclear ribonucleoprotein G [K12885]
  Hnrnpk (101969082): heterogeneous nuclear ribonucleoprotein K [K12886]
  Hnrnpu (101957619): heterogeneous nuclear ribonucleoprotein U [K12888]
  Srsf1 (101967450): serine/arginine-rich splicing factor 1 isoform X2 [K12890]
  Srsf2 (101976565): serine/arginine-rich splicing factor 2/8 [K12891]
  101961463: serine/arginine-rich splicing factor 3 [K12892]
  Srsf3 (101962354): serine/arginine-rich splicing factor 3 [K12892]
  Srsf5 (101964642): serine/arginine-rich splicing factor 4/5/6 [K12893]
  Srsf4 (101972813): serine/arginine-rich splicing factor 4/5/6 [K12893]
  Srsf6 (101978110): serine/arginine-rich splicing factor 4/5/6 [K12893]
  Srsf7 (101962478): serine/arginine-rich splicing factor 7 [K12896]
  Tra2a (101972628): transformer-2 protein [K12897]
  Tra2b (101975612): transformer-2 protein [K12897]
  Eif4a3 (101978608): ATP-dependent RNA helicase [K13025; EC 5.6.2.7]
  Sf1 (101954758): splicing factor 1 [K13095]
  101965046: splicing factor 1 [K13095]
  Fus (101963806): RNA-binding protein FUS [K13098]
  101971282: RNA-binding protein FUS [K13098]
  Gpkow (101974248): G patch domain and KOW motifs-containing protein [K13101]
  Bud13 (101973729): pre-mRNA-splicing factor CWC26 [K13106]
  Rbmx2 (101964806): RNA-binding motif protein, X-linked 2 [K13107]
  Snip1 (101956804): smad nuclear-interacting protein 1 [K13108]
  Thoc5 (101965958): THO complex subunit 5 [K13174]
  Thoc6 (101956701): THO complex subunit 6 [K13175]
  Thoc7 (101963840): THO complex subunit 7 [K13176]
  120891111: U2 spliceosomal RNA [K14277]
  120891112: U2 spliceosomal RNA [K14277]
  120892097: U2 spliceosomal RNA [K14277]
  120887123: U5 spliceosomal RNA [K14279]
  120887124: U5 spliceosomal RNA [K14279]
  120891117: U5 spliceosomal RNA [K14279]
  Casc3 (101973134): protein CASC3 [K14323]
  Srsf9 (101978430): serine/arginine-rich splicing factor 9 [K21123]
  Cwc25 (101960269): pre-mRNA-splicing factor CWC25 [K28450]
  Yju2 (101972222): splicing factor YJU2 [K28527]
